Organism: Ananas comosus
Source: MapMan bin assignment (PLAZA 5.0)

Genes assigned to this bin (1):
- LOC109711733 (DExH-box ATP-dependent RNA helicase DExH15 chloroplastic)

MapMan bin: RNA processing > organelle machinery > pre-mRNA splicing > plastidial RNA splicing > group-II intron splicing > RNA helicase (ISE2)
Identifier: 16.11.4.1.1.3
Parent bin: RNA processing > organelle machinery > pre-mRNA splicing > plastidial RNA splicing > group-II intron splicing
